Tricarboxylic acid cycle in Dendronalium phyllosphericum CENA369

Class: Carbohydrate metabolism. Proteins placed by automatic annotation (unreviewed entries).

Sub-pathway: isocitrate from oxaloacetate
Step 1 of 2: citrate synthase (unknown stereospecificity) (EC 2.3.3.16); citrate (Si)-synthase (EC 2.3.3.1). Genes: I8752_20760 (A0A8J7LGR2)
  oxaloacetate + acetyl-CoA + H2O = citrate + CoA + H(+) [RHEA:16845]
Step 2 of 2: aconitate hydratase (EC 4.2.1.3); 2-methylisocitrate dehydratase (EC 4.2.1.99). Genes: acnB (I8752_02520, A0A8J7I4F9)
  citrate = D-threo-isocitrate [RHEA:10336]
  (2S,3R)-3-hydroxybutane-1,2,3-tricarboxylate = 2-methyl-cis-aconitate + H2O [RHEA:17941]
